Organism: Erigeron canadensis
Source: MapMan bin assignment (PLAZA 5.0)

TRNA (2):
ECA246G0226, ECA238G2081

RRNA methylation (1):
ECA246G1941

C-to-U editing (70):
ECA232G0910, ECA232G2912, ECA232G3011, ECA232G3570, ECA232G4213, ECA232G4464, ECA232G4730, ECA233G0489, ECA233G1672, ECA233G1724, ECA233G2965, ECA233G3493, ECA233G3974, ECA233G4980, ECA233G5969, ECA234G0114, ECA234G0533, ECA234G0763, ECA234G0834, ECA234G1109, ECA234G1226, ECA234G1551, ECA234G1618, ECA234G2000, ECA234G2341,
ECA234G3377, ECA234G4037, ECA234G4789, ECA236G0805, ECA236G0929, ECA236G1850, ECA236G2156, ECA236G2711, ECA236G3954, ECA238G1410, ECA238G2694, ECA238G3466, ECA238G3491, ECA240G1519, ECA240G1774, ECA240G1941, ECA240G2381, ECA240G2427, ECA240G2885, ECA240G3357, ECA240G4836, ECA246G0501, ECA246G0709, ECA246G1127, ECA246G1268,
ECA246G1324, ECA246G1987, ECA246G2144, ECA246G2225, ECA246G2547, ECA246G2801, ECA246G3617, ECA246G3654, ECA246G4048, ECA247G0229, ECA247G0694, ECA247G2936, ECA247G2959, ECA248G0610, ECA248G1254, ECA248G2493, ECA248G2970, ECA248G3593, ECA248G3599, ECA248G3722

A-to-I editing (2):
ECA233G2219, ECA234G1298

MapMan bin: RNA processing > organelle machinery > RNA modification
Identifier: 16.11.3
Parent bin: RNA processing > organelle machinery
Child terms with annotated genes: RNA processing > organelle machinery > RNA modification > tRNA modification (2); RNA processing > organelle machinery > RNA modification > rRNA methylation (1); RNA processing > organelle machinery > RNA modification > C-to-U RNA editing (70); RNA processing > organelle machinery > RNA modification > A-to-I RNA editing (2)
